Organism: Dioscorea dumetorum
Source: MapMan bin assignment (PLAZA 5.0)

Genes assigned to this bin (2):
- DDU252G0062
- DDU613G0256

MapMan bin: Protein modification > targeting peptide maturation > mitochondrion > mitochondrial intermediate peptidase (OCT1/MIP)
Identifier: 18.11.2.4
Parent bin: Protein modification > targeting peptide maturation > mitochondrion
